One subsystem of EMBL GEMs Hymenobacter norwichensis DSM 15439, a genome-scale metabolic model of Hymenobacter norwichensis DSM 15439: 4 reactions and 3 genes.
The model file names no subsystems; reactions are grouped by the subsystem or pathway that their identifiers have in BiGG, VMH, KEGG or MetaCyc, so a group may be only a fragment of its pathway.

reaction | equation | compartment | EC | gene rule | PMID
L-alanine dehydrogenase | L-Alanine + H2O + NAD+ -> H+ + NADH + Ammonium + Pyruvate | cytosol | 1.4.1.1 | WP_022823476.1 | -
PUTA3 | L-Glutamate 5-semialdehyde + H2O + NAD+ -> L-Glutamate + 2 H+ + NADH | cytosol | 1.2.1.88 | WP_022823132.1 | -
Ornithine transacetylase | N2-Acetyl-L-ornithine + L-Glutamate <-> N-Acetyl-L-glutamate + Ornithine | cytosol | 2.3.1.35 | WP_022825051.1 | -
Phosphoserine:homoserine phosphotransferase | L-Homoserine + O-Phospho-L-serine -> O-Phospho-L-homoserine + L-Serine | cytosol | - | - | -

Subsystem: Amino Acid Metabolism